AMP biosynthesis via de novo pathway in Saccharothrix saharensis

Class: Purine metabolism. Proteins placed by automatic annotation (unreviewed entries).

Sub-pathway: AMP from IMP
Step 1 of 2: adenylosuccinate synthase (EC 6.3.4.4). Genes: purA (FHX81_0053, A0A543J4Q5), purA (FHX81_4545, A0A543JH33)
  IMP + L-aspartate + GTP = N(6)-(1,2-dicarboxyethyl)-AMP + GDP + phosphate + 2 H(+) [RHEA:15753]
Step 2 of 2: adenylosuccinate lyase (EC 4.3.2.2). Genes: FHX81_4572 (A0A543JH56)
  (2S)-2-[5-amino-1-(5-phospho-beta-D-ribosyl)imidazole-4-carboxamido]succinate = 5-amino-1-(5-phospho-beta-D-ribosyl)imidazole-4-carboxamide + fumarate [RHEA:23920]
  N(6)-(1,2-dicarboxyethyl)-AMP = fumarate + AMP [RHEA:16853]
